# Cyanoamino acid metabolism - Protaetiibacter larvae
KEGG pathway lyk00460
Organism: Protaetiibacter larvae (Prokaryotes > Bacteria > Actinomycetota > Protaetiibacter)
Genes are placed on KEGG's reference pathway by orthology. The organism may not use every step.
Class: Metabolism > Metabolism of other amino acids

Reactions:
- Dhurrin => (S)-4-Hydroxymandelonitrile. Dhurrin + H2O <=> (S)-4-Hydroxymandelonitrile + beta-D-Glucose (R10035, EC 3.2.1.21). Catalysed by beta-glucosidase: FLP23_06890, FLP23_10505; beta-glucosidase: FLP23_01055, FLP23_02305, FLP23_10475.
- Glycine <=> L-Serine. 5,10-Methylenetetrahydrofolate + Glycine + H2O <=> Tetrahydrofolate + L-Serine (R00945, EC 2.1.2.1). Catalysed by glycine hydroxymethyltransferase: FLP23_04495.
- Prunasin => Mandelonitrile. Prunasin + H2O <=> Mandelonitrile + D-Glucose (R02558, EC 3.2.1.21). Catalysed by beta-glucosidase: FLP23_06890, FLP23_10505; beta-glucosidase: FLP23_01055, FLP23_02305, FLP23_10475.
- Amygdalin => Prunasin. Prunasin + D-Glucose <=> Amygdalin + H2O (R02985, EC 3.2.1.21). Catalysed by beta-glucosidase: FLP23_06890, FLP23_10505; beta-glucosidase: FLP23_01055, FLP23_02305, FLP23_10475.
- Lotaustralin => (2R)-2-Hydroxy-2-methylbutanenitrile. Lotaustralin + H2O <=> (2R)-2-Hydroxy-2-methylbutanenitrile + beta-D-Glucose (R10039, EC 3.2.1.21). Catalysed by beta-glucosidase: FLP23_06890, FLP23_10505; beta-glucosidase: FLP23_01055, FLP23_02305, FLP23_10475.
- Linamarin => Acetone cyanohydrin. Linamarin + H2O <=> Acetone cyanohydrin + beta-D-Glucose (R10040, EC 3.2.1.21). Catalysed by beta-glucosidase: FLP23_06890, FLP23_10505; beta-glucosidase: FLP23_01055, FLP23_02305, FLP23_10475.
